One subsystem of EMBL GEMs Cyclobacterium qasimii M12 11B, a genome-scale metabolic model of Cyclobacterium qasimii M12 11B: 10 reactions and 1 gene.
The model file names no subsystems; reactions are grouped by the subsystem or pathway that their identifiers have in BiGG, VMH, KEGG or MetaCyc, so a group may be only a fragment of its pathway.

- 3 H+ + (S)-Methylmalonyl-CoA + 2 NADPH + Arachidic acid => CO2 + CoA + H2O + 2 NADP+ + Methyl behenic acid in the cytosol. FASm220, encoded by WP_020890302.1.
- 3 H+ + (S)-Methylmalonyl-CoA + 2 NADPH + Methyl behenic acid => CO2 + CoA + H2O + 2 NADP+ + Dimethyl lignoceric acid in the cytosol. FASm240, encoded by WP_020890302.1.
- 3 H+ + (S)-Methylmalonyl-CoA + 2 NADPH + Dimethyl lignoceric acid => CO2 + CoA + H2O + 2 NADP+ + Tri-methyl hexacosanoate in the cytosol. FASm260, encoded by WP_020890302.1.
- 3 H+ + (S)-Methylmalonyl-CoA + 2 NADPH + Tri-methyl hexacosanoate => CO2 + CoA + H2O + 2 NADP+ + Tetra-methyl octacosanoate in the cytosol. FASm280, encoded by WP_020890302.1.
- 2 H+ + 2 Tetra-methyl octacosanoate + Phthiocerol A => 2 H2O + Phthiocerol dimycocerosate A (Mtb) in the cytosol. PDIMAS, no gene assigned.
- 5 L Glutamyl L alanine => L-Alanine + 5-Oxoproline in the cytosol. GGLUCT2, no gene assigned.
- 14 H+ + 2 Malonyl-CoA + 2 (S)-Methylmalonyl-CoA + 10 NADPH + Eicosanoyl-ACP (n-C20:0) => 2 CO2 + 4 CoA + 5 H2O + 10 NADP+ + Phthiocerol precursor bound ACP in the cytosol. PREPTHS, no gene assigned.
- H2O + Phthiocerol precursor bound ACP => Acyl carrier protein + H+ + Phthiocerol precursor in the cytosol. PREPHACPH, no gene assigned.
- H+ + Phthiocerol precursor => CO2 + Phthiodolone in the cytosol. PHTHDLS, no gene assigned.
- S-Adenosyl-L-methionine + NADPH + Phthiodolone => S-Adenosyl-L-homocysteine + NADP+ + Phthiocerol A in the cytosol. PHTHS, no gene assigned.

Subsystem: Membrane Metabolism